# Acute myeloid leukemia - Odocoileus virginianus (white-tailed deer)
KEGG pathway ovr05221
Organism: Odocoileus virginianus (white-tailed deer) (Eukaryotes > Animals > Mammals > Artiodactyla)
Derived from the reference map by orthology, which does not show that the pathway is active here.
Class: Human Diseases > Cancer: specific types

Acute myeloid leukemia (AML) is a disease that is characterized by uncontrolled proliferation of clonal neoplastic cells and accumulation in the bone marrow of blasts with an impaired differentiation program. AML accounts for approximately 80% of all adult leukemias and remains the most common cause of leukemia death. Two major types of genetic events have been described that are crucial for leukemic transformation. A proposed necessary first event is disordered cell growth and upregulation of cell survival genes. The most common of these activating events were observed in the RTK Flt3, in N-Ras and K-Ras, in Kit, and sporadically in other RTKs. Alterations in myeloid transcription factors governing hematopoietic differentiation provide second necessary event for leukemogenesis. Transcription factor fusion proteins such as AML-ETO, PML-RARalpha or PLZF-RARalpha block myeloid cell differentiation by repressing target genes. In other cases, the transcription factors themselves are mutated.

[Interactions and regulation (reference wiring, genes placed by orthology)]
  KIT activates PIK3CA group (PIK3CA, PIK3CD, PIK3R3, PIK3R2, PIK3R1), GRB2 and STAT3/STAT5A/110133808 [STAT5B].
  GRB2 activates SOS2/SOS1.
  SOS2/SOS1 activates HRAS/KRAS/NRAS.
  HRAS/KRAS/NRAS activates PIK3CA group and BRAF/RAF1/ARAF.
  PIK3CA group is linked to AKT1/AKT3/AKT2 via Phosphatidylinositol-3,4,5-trisphosphate.
  AKT1/AKT3/AKT2 activates CHUK/IKBKB/IKBKG and MTOR by phosphorylation.
  AKT1/AKT3/AKT2 inhibits BAD by phosphorylation.
  CHUK/IKBKB/IKBKG acts indirectly on NFKB1/RELA.
  MTOR activates RPS6KB2/RPS6KB1.
  MTOR inhibits EIF4EBP1.
  BRAF/RAF1/ARAF activates MAP2K1/MAP2K2 by phosphorylation.
  MAP2K1/MAP2K2 activates MAPK3/MAPK1/110134021 [ERK] by phosphorylation.
  STAT3/STAT5A/110133808 [STAT5B] induces expression of PIM1 and PIM2.
  FLT3 activates PIK3CA group, GRB2 and STAT3/STAT5A/110133808 [STAT5B].
  FLT3 inhibits CEBPA and SPI1.
  SPI1 has lost its interaction with CD14, ITGAM and FCGR1A.
  CEBPA has lost its interaction with PER2.
  NRAS activates PIK3CA group and BRAF/RAF1/ARAF.
  KRAS activates PIK3CA group and BRAF/RAF1/ARAF.
  RUNX1 has lost its interaction with CSF1R, MPO, CSF2 and 110146217 [IL3].
  RUNX1/RUNX1T1 inhibits CEBPA and SPI1.
  RUNX1/RUNX1T1 induces expression of JUP.
  JUP induces expression of CCND1, MYC and PPARD.
  JUP binds TCF7 group (TCF7, TCF7L1, TCF7L2, LEF1).
  SPI1 has lost its interaction with CSF1R.
  RARA/PML induces expression of CCNA1/CCNA2, JUP, RARA/ZBTB16 and MYC.
  RARA/PML inhibits SPI1.
  RARA/PML represses expression of CEBPE and BCL2A1.
  RARA/ZBTB16 induces expression of CCNA1/CCNA2 and JUP.
  RARA/ZBTB16 represses expression of DUSP6.

[Genes]
  PIK3CA (110128409): phosphatidylinositol-4,5-bisphosphate 3-kinase catalytic subunit alpha/beta/delta [K00922; EC 2.7.1.153]
  PIK3CD (110133401): phosphatidylinositol-4,5-bisphosphate 3-kinase catalytic subunit alpha/beta/delta [K00922; EC 2.7.1.153]
  BAD (110143615): Bcl-2-antagonist of cell death [K02158]
  BCL2A1 (110141714): hematopoietic Bcl-2-related protein A1 [K02162]
  NFKB1 (110142656): nuclear factor NF-kappa-B p105 subunit [K02580]
  TCF7 (110146932): transcription factor 7 [K02620]
  PER2 (110126669): period circadian protein 2 [K02633]
  PIK3R3 (110127085): phosphoinositide-3-kinase regulatory subunit alpha/beta/delta [K02649]
  PIK3R2 (110131686): phosphoinositide-3-kinase regulatory subunit alpha/beta/delta [K02649]
  PIK3R1 (110151992): phosphoinositide-3-kinase regulatory subunit alpha/beta/delta [K02649]
  HRAS (110149624): GTPase HRas [K02833]
  SOS2 (110141951): son of sevenless [K03099]
  SOS1 (110144117): son of sevenless [K03099]
  GRB2 (110132416): growth factor receptor-bound protein 2 [K04364]
  BRAF (110140778): B-Raf proto-oncogene serine/threonine-protein kinase [K04365; EC 2.7.11.1]
  RAF1 (110124147): RAF proto-oncogene serine/threonine-protein kinase [K04366; EC 2.7.11.1]
  MAP2K1 (110126920): mitogen-activated protein kinase kinase 1 [K04368; EC 2.7.12.2]
  MAP2K2 (110138343): mitogen-activated protein kinase kinase 2 [K04369; EC 2.7.12.2]
  MAPK3 (110131754): mitogen-activated protein kinase 1/3 [K04371; EC 2.7.11.24]
  110134021: mitogen-activated protein kinase 1/3 [K04371; EC 2.7.11.24]
  MAPK1 (110147721): mitogen-activated protein kinase 1/3 [K04371; EC 2.7.11.24]
  MYC (110125902): Myc proto-oncogene protein [K04377]
  CD14 (110129335): (RefSeq) monocyte differentiation antigen CD14 [K04391]
  AKT1 (110139687): RAC serine/threonine-protein kinase [K04456; EC 2.7.11.1]
  AKT3 (110144907): RAC serine/threonine-protein kinase [K04456; EC 2.7.11.1]
  AKT2 (110150104): RAC serine/threonine-protein kinase [K04456; EC 2.7.11.1]
  CHUK (110122947): inhibitor of nuclear factor kappa-B kinase subunit alpha [K04467; EC 2.7.11.10]
  TCF7L1 (110134759): transcription factor 7-like 1 [K04490]
  TCF7L2 (110128553): transcription factor 7-like 2 [K04491]
  LEF1 (110142661): lymphoid enhancer-binding factor 1 [K04492]
  CCND1 (110141465): G1/S-specific cyclin-D1 [K04503]
  PPARD (110133090): peroxisome proliferator-activated receptor delta [K04504]
  RPS6KB2 (110133656): ribosomal protein S6 kinase beta [K04688; EC 2.7.11.1]
  RPS6KB1 (110147287): ribosomal protein S6 kinase beta [K04688; EC 2.7.11.1]
  STAT3 (110133809): signal transducer and activator of transcription 3 [K04692]
  PIM1 (110132396): proto-oncogene serine/threonine-protein kinase Pim-1 [K04702; EC 2.7.11.1]
  RELA (110145932): transcription factor p65 [K04735]
  110146217: interleukin 3 [K04736]
  CSF1R (110132191): (RefSeq) macrophage colony-stimulating factor 1 receptor [K05090; EC 2.7.10.1]
  KIT (110148425): (RefSeq) mast\/stem cell growth factor receptor Kit isoform X1 [K05091; EC 2.7.10.1]
  FLT3 (110130325): (RefSeq) receptor-type tyrosine-protein kinase FLT3 isoform X2 [K05092; EC 2.7.10.1]
  CSF2 (110146215): granulocyte-macrophage colony-stimulating factor [K05427]
  ITGAM (110137425): (RefSeq) integrin alpha-M [K06461]
  FCGR1A (110141138): (RefSeq) LOW QUALITY PROTEIN: high affinity immunoglobulin gamma Fc receptor I [K06498]
  CCNA1 (110136160): cyclin-A [K06627]
  CCNA2 (110147045): cyclin-A [K06627]
  MTOR (110136357): serine/threonine-protein kinase mTOR [K07203; EC 2.7.11.1]
  EIF4EBP1 (110126571): eukaryotic translation initiation factor 4E binding protein 1 [K07205]
  IKBKB (110129762): inhibitor of nuclear factor kappa-B kinase subunit beta [K07209; EC 2.7.11.10]
  IKBKG (110137460): inhibitor of nuclear factor kappa-B kinase subunit gamma [K07210]
  KRAS (110147304): GTPase KRas [K07827]
  NRAS (110126290): GTPase NRas [K07828]
  RUNX1 (110123984): runt-related transcription factor 1 [K08367]
  RARA (110135183): retinoic acid receptor alpha [K08527]
  PIM2 (110126824): proto-oncogene serine/threonine-protein kinase Pim-2 [K08806; EC 2.7.11.1]
  ARAF (110148464): A-Raf proto-oncogene serine/threonine-protein kinase [K08845; EC 2.7.11.1]
  CEBPA (110140655): CCAAT/enhancer binding protein (C/EBP), alpha [K09055]
  SPI1 (110123232): transcription factor PU.1 [K09438]
  CEBPE (110148102): CCAAT/enhancer binding protein (C/EBP), epsilon [K10051]
  RUNX1T1 (110146599): CBFA2/RNUX1 translocation partner 1 [K10053]
  PML (110139845): E3 SUMO-protein ligase PML [K10054; EC 2.3.2.-]
  ZBTB16 (110124301): zinc finger and BTB domain-containing protein 16 [K10055]
  JUP (110133792): junction plakoglobin [K10056]
  MPO (110142788): myeloperoxidase [K10789; EC 1.11.2.2]
  STAT5A (110133807): signal transducer and activator of transcription 5A [K11223]
  110133808: signal transducer and activator of transcription 5B [K11224]
  DUSP6 (110131596): dual specificity protein phosphatase 6 [K21946; EC 3.1.3.16, 3.1.3.48]
